Organism: Carica papaya
Source: MapMan bin assignment (PLAZA 5.0)

Rad54-like group (2):
Cpa.g.sc51.11, Cpa.g.sc62.19

SSO1653-like group (6):
Cpa.g.c44154, Cpa.g.sc1639.3, Cpa.g.sc165.16, Cpa.g.sc19.41, Cpa.g.sc73.36, Cpa.g.sc997.1

Rad5/16-like group (4):
Cpa.g.sc47.56, Cpa.g.sc92.77, Cpa.g.sc44.89, Cpa.g.sc87.94

SMARCAL1-like group (2):
Cpa.g.sc2632.1, Cpa.g.sc94.1

MapMan bin: Chromatin organisation > nucleosome remodeling > other chromatin remodeling activities
Identifier: 12.4.8
Parent bin: Chromatin organisation > nucleosome remodeling
Child terms with annotated genes: Chromatin organisation > nucleosome remodeling > other chromatin remodeling activities > Rad54-like group (2); Chromatin organisation > nucleosome remodeling > other chromatin remodeling activities > SSO1653-like group (6); Chromatin organisation > nucleosome remodeling > other chromatin remodeling activities > Rad5/16-like group (4); Chromatin organisation > nucleosome remodeling > other chromatin remodeling activities > SMARCAL1-like group (2)
